Pathway: ABC transporters - Spirosoma taeanense
KEGG pathway stae02010
Organism: Spirosoma taeanense (Prokaryotes > Bacteria > Bacteroidota > Spirosoma)
Derived from the reference map by orthology, which does not show that the pathway is active here.
Only part of this genome's gene assignments is listed here.
Class: Environmental Information Processing > Membrane transport

## Interactions and regulation (reference wiring, genes placed by orthology)
- Key: -> activation, -| inhibition, => induced expression, =| repressed expression, --- binding, -+- dissociation, ..> indirect effect, -/- lost interaction, ... state change.
- Lipopolysaccharide is linked to the complex of HNV11_15710 [wzt] + HNV11_15705 [wzm] (relation type not given)
- Molybdate is linked to the complex of HNV11_19655 [modF] + HNV11_06995 [modC] + modB + modA (relation type not given)
- Lipoprotein is linked to the complex of HNV11_10045 [lolD]/HNV11_12805 [lolD] + HNV11_07045 [lolC_E_F]/HNV11_12810 [lolC_E_F]/HNV11_13170 [lolC_E_F] (relation type not given)
- Lipopolysaccharide is linked to the complex of lptB + HNV11_04510 [lptG] + HNV11_11965 [lptF] (relation type not given)
- Heme is linked to the complex of HNV11_18100 [ccmA] + HNV11_08125 [ccmB] + ccsA (relation type not given)
- Maltose/Maltodextrin is linked to ugpC (relation type not given)
- Betaine/Choline/L-Proline is linked to the complex of HNV11_04595 [opuA] + HNV11_04600 [opuC] (relation type not given)
- Galactose oligosaccharide/Cyclomaltodextrin/Maltodextrin is linked to ugpC (relation type not given)
- Melibiose/Raffinose/Isomaltotriose is linked to ugpC (relation type not given)
- Mannitol/D-Sorbitol is linked to ugpC (relation type not given)
- Sucrose/Maltose/alpha,alpha-Trehalose is linked to ugpC (relation type not given)
- Cellobiose is linked to ugpC (relation type not given)
- alpha-1,5-L-Arabinobiose/alpha-1,5-L-Arabinotriose/alpha-1,5-L-Arabinotetraose is linked to ugpC (relation type not given)
- Chitobiose is linked to ugpC (relation type not given)
- Phospholipid is linked to the complex of HNV11_14385 [mlaF]/HNV11_23610 [mlaF] + HNV11_14380 [mlaE]/HNV11_23615 [mlaE] + HNV11_02060 [mlaD]/HNV11_14390 [mlaD] (relation type not given)
- D-Glucose/D-Mannose is linked to ugpC (relation type not given)
- AI-2/D-Ribose/D-Xylose is linked to the complex of HNV11_18825 [rbsA] + rbsC + HNV11_18835 [rbsB] (relation type not given)
- myo-Inositol is linked to the complex of HNV11_07710 [inositol transport system ATP-binding protein] + HNV11_07705 [inositol transport system permease protein] + HNV11_07700 [inositol transport system substrate-binding protein] (relation type not given)

## Genes
- HNV11_06995: ATP-binding cassette domain-containing protein [K02017; EC 7.3.2.5]
- modB (HNV11_06990): molybdate ABC transporter permease subunit [K02018]
- modA (HNV11_06985): molybdate ABC transporter substrate-binding protein [K02020]
- HNV11_14385: ATP-binding cassette domain-containing protein [K02065]
- HNV11_23610: ATP-binding cassette domain-containing protein [K02065]
- HNV11_14380: ABC transporter permease [K02066]
- HNV11_23615: ABC transporter permease [K02066]
- HNV11_02060: MCE family protein [K02067]
- HNV11_14390: MCE family protein [K02067]
- HNV11_18100: ABC transporter ATP-binding protein [K02193; EC 7.6.2.5]
- HNV11_08125: ABC transporter permease [K02194]
- ccsA (HNV11_08120): cytochrome c biogenesis protein CcsA [K02195]
- HNV11_19655: ATP-binding cassette domain-containing protein [K05776]
- HNV11_04600: ABC transporter permease subunit [K05845]
- HNV11_04595: ABC transporter ATP-binding protein [K05847; EC 7.6.2.9]
- lptB (HNV11_17585): LPS export ABC transporter ATP-binding protein [K06861; EC 7.5.2.5]
- HNV11_11965: YjgP\/YjgQ family permease [K07091]
- HNV11_15705: ABC transporter permease [K09690]
- HNV11_15710: ABC transporter ATP-binding protein [K09691; EC 7.5.2.14]
- HNV11_07045: ABC transporter permease [K09808]
- HNV11_12810: ABC transporter permease [K09808]
- HNV11_13170: FtsX-like permease family protein [K09808]
- HNV11_10045: ABC transporter ATP-binding protein [K09810; EC 7.6.2.-]
- HNV11_12805: ABC transporter ATP-binding protein [K09810; EC 7.6.2.-]
- HNV11_14870: ABC transporter permease [K09811]
- HNV11_06025: ATP-binding cassette domain-containing protein [K09812]
- ugpC (HNV11_14655): sn-glycerol-3-phosphate ABC transporter ATP-binding protein UgpC [K10112; EC 7.5.2.-]
- HNV11_18835: D-ribose ABC transporter substrate-binding protein [K10439]
- rbsC (HNV11_18820): ribose ABC transporter permease [K10440]
- HNV11_18825: sugar ABC transporter ATP-binding protein [K10441; EC 7.5.2.7]
- HNV11_01440: ABC transporter ATP-binding protein [K11085; EC 7.5.2.6]
- HNV11_23010: ATP-binding cassette domain-containing protein [K11085; EC 7.5.2.6]
- HNV11_04510: YjgP\/YjgQ family permease [K11720]
- HNV11_07700: sugar ABC transporter substrate-binding protein [K17213]
- HNV11_07705: ABC transporter permease [K17214]
- HNV11_07710: sugar ABC transporter ATP-binding protein [K17215]
- HNV11_19305: ABC transporter ATP-binding protein [K18889]
- HNV11_10280: ABC transporter ATP-binding protein [K18890]
